Organism: Zostera marina
Source: MapMan bin assignment (PLAZA 5.0)

Genes assigned to this bin (3):
- Zosma01g07500
- Zosma06g11460
- Zosma06g11470

MapMan bin: Cytoskeleton organisation > microfilament network > actin polymerisation > profilin actin nucleation protein
Identifier: 20.2.2.3
Parent bin: Cytoskeleton organisation > microfilament network > actin polymerisation
